Proline biosynthesis in Micropruina glycogenica

Genome GCF_900289045.1 (Actinomycetota); 3 of 4 orthologous groups present.

- ProB, Glutamate 5-kinase (COG0263; EC 2.7.2.11): MPLG2_RS02900 (WP_105184844.1, 373 aa)
  L-glutamate + ATP = L-glutamyl 5-phosphate + ADP
- ProA, Gamma-glutamyl phosphate reductase (COG0014; EC 1.2.1.41): MPLG2_RS02940 (WP_105184852.1, 453 aa)
  L-glutamate 5-semialdehyde + phosphate + NADP(+) = L-glutamyl 5-phosphate + NADPH + H(+)
- ProC, Pyrroline-5-carboxylate reductase (COG0345; EC 1.5.1.2): MPLG2_RS16890 (WP_105187155.1, 269 aa), MPLG2_RS18495 (WP_158681090.1, 140 aa)
  (1) L-proline + NAD(+) = (S)-1-pyrroline-5-carboxylate + NADH + 2 H(+). (2) L-proline + NADP(+) = (S)-1-pyrroline-5-carboxylate + NADPH + 2 H(+)
Not found in this genome: OCDMu (COG2423)
